One subsystem of EMBL GEMs Roseovarius atlanticus R12B, a genome-scale metabolic model of Roseovarius atlanticus R12B: 11 reactions and 11 genes.
The model file names no subsystems; reactions are grouped by the subsystem or pathway that their identifiers have in BiGG, VMH, KEGG or MetaCyc, so a group may be only a fragment of its pathway.

reaction | equation | compartment | EC | gene rule | PMID
D-serine dehydrogenase | NADP+ + D-Serine <-> 2-Aminomalonate semialdehyde + H+ + NADPH | cytosol | - | WP_057794336.1 | -
L-serine dehydrogenase | NADP+ + L-Serine <-> 2-Aminomalonate semialdehyde + H+ + NADPH | cytosol | 1.1.1.276 | WP_057794336.1 | -
Glycerate kinase | ATP + (R)-Glycerate -> D-Glycerate 2-phosphate + ADP + H+ | cytosol | 2.7.1.31 | WP_057791781.1 | -
Phosphoglycerate dehydrogenase | 3-Phospho-D-glycerate + NAD+ -> 3-Phosphohydroxypyruvate + H+ + NADH | cytosol | 1.1.1.95 | WP_057790647.1 | -
Phosphoserine transaminase | 3-Phosphohydroxypyruvate + L-Glutamate -> 2-Oxoglutarate + O-Phospho-L-serine | cytosol | 2.6.1.52 | WP_057790643.1 | -
Phosphoserine phosphatase (L-serine) | H2O + O-Phospho-L-serine -> Phosphate + L-Serine | cytosol | 3.1.3.3 | WP_057790641.1 | -
Glycine hydroxymethyltransferase, reversible | L-Serine + 5,6,7,8-Tetrahydrofolate <-> Glycine + H2O + 5,10-Methylenetetrahydrofolate | cytosol | 2.1.2.1 | WP_057796451.1 | -
Glycine C-acetyltransferase | Acetyl-CoA + Glycine <-> L-2-Amino-3-oxobutanoate + CoA | cytosol | 2.3.1.37 | WP_057791226.1 | -
L-serine deaminase | L-Serine -> Ammonium + Pyruvate | cytosol | 4.3.1.19 | WP_057791338.1 or WP_057792375.1 or WP_057793038.1 | -
D-serine deaminase | D-Serine -> Ammonium + Pyruvate | cytosol | 4.3.1.18 | WP_057791338.1 | -
L-threonine dehydrogenase | NAD+ + L-Threonine -> L-2-Amino-3-oxobutanoate + H+ + NADH | cytosol | 1.1.1.103 | WP_057790431.1 | -

Subsystem: Glycine and Serine Metabolism